L-arabinose degradation via L-ribulose in Pectobacterium parmentieri

Class: Carbohydrate degradation. Proteins placed by automatic annotation (unreviewed entries).

Sub-pathway: D-xylulose 5-phosphate from L-arabinose (bacterial route)
Step 1 of 3: L-arabinose isomerase (EC 5.3.1.4); ribulokinase (EC 2.7.1.16). Genes: araA (W5S_2272, A0A0H3I432)
  beta-L-arabinopyranose = L-ribulose [RHEA:14821]
  L-ribulose + ATP = L-ribulose 5-phosphate + ADP + H(+) [RHEA:22072]
  D-ribulose + ATP = D-ribulose 5-phosphate + ADP + H(+) [RHEA:17601]
